One subsystem of EMBL GEMs Celeribacter neptunius DSM 26471, a genome-scale metabolic model of Celeribacter neptunius DSM 26471: 15 reactions and 3 genes.
The model file names no subsystems; reactions are grouped by the subsystem or pathway that their identifiers have in BiGG, VMH, KEGG or MetaCyc, so a group may be only a fragment of its pathway.

- 3,4-Dihydroxy-trans-cinnamate [extracellular space] ⇌ 3,4-Dihydroxy-trans-cinnamate [periplasm]. DHCINM transport via diffusion  extracellular to periplasm, no gene assigned.
- 3-Methylbutanoic acid [extracellular space] ⇌ 3-Methylbutanoic acid [periplasm]. 3-methylbutanoic acid transport via diffusion (extracellular to periplasm), encoded by WP_090058879.1 or WP_090060402.1.
- 4-Hydroxybenzaldehyde [extracellular space] ⇌ 4-Hydroxybenzaldehyde [periplasm]. 4-hydroxybenzaldehyde transport via diffusion (extracellular to periplasm), encoded by WP_090058879.1 or WP_090060402.1.
- Choline sulfate [extracellular space] ⇌ Choline sulfate [periplasm]. CHOLS LPAREN ex RPAREN, no gene assigned.
- Coniferol [extracellular space] ⇌ Coniferol [periplasm]. Conyferyl alcohol transport via diffusion  extracellular to periplasm, no gene assigned.
- Fe-enterobactin [extracellular space] + H+ [periplasm] → H+ [cytosol] + Fe-enterobactin [periplasm]. Fe-enterobactin transport via ton system (extracellular), no gene assigned.
- Guanine [extracellular space] ⇌ Guanine [periplasm]. Guanine transport via diffusion (extracellular to periplasm), encoded by WP_090058879.1 or WP_090060402.1.
- 4-Hydroxyphenylacetate [extracellular space] ⇌ 4-Hydroxyphenylacetate [periplasm]. 4-hydroxyphenylacetate transport via diffusion (extracellular to periplasm), encoded by WP_090057957.1.
- KDO(2)-lipid IV(A) [periplasm] → KDO(2)-lipid IV(A) [extracellular space]. KDO(2)-lipid IV A transport via vector (periplasm to extracellular), no gene assigned.
- M-Xylene [extracellular space] ⇌ M-Xylene [periplasm]. Xylt1, no gene assigned.
- Oxalate [extracellular space] ⇌ Oxalate [periplasm]. Oxalate:Formate antiporter (extracellular to periplasm), encoded by WP_090058879.1 or WP_090060402.1.
- P-methyltoluene [extracellular space] ⇌ P-methyltoluene [periplasm]. P Xylt1, no gene assigned.
- H+ [periplasm] + Salmochelin-S4-Fe-III [extracellular space] → H+ [cytosol] + Salmochelin-S4-Fe-III [periplasm]. Salmochelin S4 Fe III transport via ton system extracellular, no gene assigned.
- Toluene [extracellular space] ⇌ Toluene [periplasm]. Toluene  outer membrane porin transport, encoded by WP_090058879.1 or WP_090060402.1.
- Uridine [extracellular space] ⇌ Uridine [periplasm]. Uridine transport via diffusion (extracellular to periplasm), no gene assigned.

Genes: WP_090058879.1, WP_090060402.1, WP_090057957.1

Subsystem: Transport, Outer Membrane